# Other glycan degradation - Erysipelothrix piscisicarius
KEGG pathway eri00511
Organism: Erysipelothrix piscisicarius (Prokaryotes > Bacteria > other Bacillota > Erysipelothrix)
Genes are placed on KEGG's reference pathway by orthology. The organism may not use every step.
Class: Metabolism > Glycan biosynthesis and metabolism

Genes
- EEI45_03085: lacto-N-biosidase [K12373; EC 3.2.1.52]
